Organism: Spirodela polyrhiza
Source: MapMan bin assignment (MapMan store resource 545)

Genes assigned to this bin (10):
spipo2g0093400, spipo4g0015700, spipo4g0002700, spipo13g0042200, spipo10g0011700, spipo28g0016600, spipo8g0046100, spipo16g0054500, spipo0g0186300, spipo4g0002900

MapMan bin: Solute transport > channels > VIC superfamily > cyclic nucleotide-gated cation channel (CNGC)
Identifier: 24.3.2.4
Parent bin: Solute transport > channels > VIC superfamily
